# Protein modification > protein folding > nascent polypeptide chaperone (TF)

Organism: Oryza sativa ssp. indica
Source: MapMan bin assignment (PLAZA 5.0)

Genes assigned to this bin (1):
- OsR498G0612226900.01

Identifier: 18.13.3
Parent bin: Protein modification > protein folding
